Organism: Punica granatum
Source: MapMan bin assignment (PLAZA 5.0)

Genes assigned to this bin (3):
- PGR044G0407
- PGR102G1151
- PGR119G2391

MapMan bin: Protein biosynthesis > ribosome biogenesis > large ribosomal subunit (LSU) > LSU proteome > component RPL27a
Identifier: 17.1.2.1.28
Parent bin: Protein biosynthesis > ribosome biogenesis > large ribosomal subunit (LSU) > LSU proteome
